Organism: Gloeophyllum trabeum ATCC 11539. Proteins placed by automatic annotation (unreviewed entries).

Other members. Genes: GLOTRDRAFT_120603 (S7QBU2)

Pathway: S-adenosylmethioninamine biosynthesis (amine and polyamine biosynthesis) in Gloeophyllum trabeum ATCC 11539.
